Organism: Bos taurus

Inferred computationally, by protein orthology, from the curated human pathway; names of forms and residue numbers follow that pathway's proteins.

Steps (the source gives no order):

Step 1: PE is converted to PS by PTDSS2
Reaction: PE [endoplasmic reticulum membrane] + Ser [cytosol] → ETA [cytosol] + PS [endoplasmic reticulum membrane]
Enzyme or catalyst: A0A3Q1MFE2 [endoplasmic reticulum membrane], transferase activity (EC 2)
Where:
  PE = phosphatidylethanolamine zwitterion
  Ser = L-serine zwitterion
  ETA = ethanolaminium(1+)
  PS = 3-sn-phosphatidyl-L-serine
PMID: 9642289, 19014349
Follows, from another pathway: CDP-ETA and DAG are converted to PE by CEPT1/EPT1; 1-acyl LPE is acylated to PE by LPEAT; 2-acyl LPE is acylated to PE by LPEAT
Leads on, in another pathway, to: PS is hydrolyzed to 1-acyl LPS by PLA2[9]; PS is hydrolyzed to 2-acyl LPS by PLA2[10]; PS is hydrolyzed to 1-acyl LPS by PLA2G2A

Step 2: PC is converted to PS by PTDSS1
Reaction: PC [endoplasmic reticulum membrane] + Ser [cytosol] → PS [endoplasmic reticulum membrane] + Cho [cytosol]
Enzyme or catalyst: PTDSS1 [endoplasmic reticulum membrane], transferase activity (EC 2)
Where:
  PC = 1,2-diacyl-sn-glycero-3-phosphocholine
  Cho = choline
PMID: 9642289, 19014349
Follows, from another pathway: CDP-Cho and DAG are converted to PC by CEPT1 at the ER membrane; PC is exchanged with PI by PITPNB; 1-acyl LPC is acylated to PC by LPCAT; 2-acyl LPC is acylated to PC by LPCAT
Leads on, in another pathway, to: PS is hydrolyzed to 1-acyl LPS by PLA2[9]; PS is hydrolyzed to 2-acyl LPS by PLA2[10]; PS is hydrolyzed to 1-acyl LPS by PLA2G2A

Participating genes (2): A0A3Q1MFE2, PTDSS1

Name of the pathway: Synthesis of PS
Reactome R-BTA-1483101; GO: phosphatidylserine biosynthetic process (GO:0006659)

Part of: Glycerophospholipid biosynthesis

PMID: 9642289, 19014349